One subsystem of EMBL GEMs Pseudoalteromonas ruthenica CP76, a genome-scale metabolic model of Pseudoalteromonas ruthenica CP76: 9 reactions and 10 genes.
The model file names no subsystems; reactions are grouped by the subsystem or pathway that their identifiers have in BiGG, VMH, KEGG or MetaCyc, so a group may be only a fragment of its pathway.

- Acetate + ATP <=> Acetyl phosphate + ADP in the cytosol. Acetate kinase (EC 2.7.2.15), encoded by WP_026110931.1.
- Acetyl-CoA + Phosphate <=> Acetyl phosphate + Coenzyme A in the cytosol. Phosphotransacetylase (EC 2.3.1.8), encoded by WP_022943643.1.
- Acetate + ATP + Coenzyme A => Acetyl-CoA + AMP + Diphosphate in the cytosol. Acetyl-CoA synthetase (EC 6.2.1.1), encoded by WP_022946950.1.
- Acetol + H+ + Nicotinamide adenine dinucleotide phosphate - reduced => (S)-Propane-1,2-diol + Nicotinamide adenine dinucleotide phosphate in the cytosol. Aldose reductase (acetol), no gene assigned.
- D-Lactate + Nicotinamide adenine dinucleotide <=> H+ + Nicotinamide adenine dinucleotide - reduced + Pyruvate in the cytosol. D-lactate dehydrogenase (EC 1.1.1.28), encoded by WP_022945130.1.
- ATP [cytosol] + H2O [cytosol] + Sodium [cytosol] => ADP [cytosol] + H+ [cytosol] + Phosphate [cytosol] + Sodium [extracellular space]. Sodium transport out via ABC system (EC 3.6.3.15, 3.6.3.7), encoded by WP_022946557.1 and WP_022946558.1.
- H+ + Oxaloacetate => CO2 + Pyruvate in the cytosol. Oxaloacetate decarboxylase (EC 4.1.1.3), encoded by WP_022945107.1.
- Acetaldehyde + H+ + Nicotinamide adenine dinucleotide - reduced => Ethanol + Nicotinamide adenine dinucleotide in the cytosol. Alcohol dehydrogenase  reverse rxn  acetaldehyde   ethanol (EC 1.1.1.71), encoded by WP_022945767.1 or WP_081604441.1.
- Ethanol + Nicotinamide adenine dinucleotide <=> Acetaldehyde + H+ + Nicotinamide adenine dinucleotide - reduced in the cytosol. Alcohol dehydrogenase (ethanol) (EC 1.1.1.71), encoded by WP_022944154.1 or WP_022945767.1 or WP_081604441.1.

Genes: WP_026110931.1, WP_022946950.1, WP_022945767.1, WP_081604441.1, WP_022944154.1, WP_022945130.1, WP_022946557.1, WP_022946558.1, WP_022945107.1, WP_022943643.1

Subsystem: Pyruvate metabolism